Glycosylphosphatidylinositol-anchor biosynthesis in Endocarpon pusillum Z07020

Class: Glycolipid biosynthesis. Proteins placed by automatic annotation (unreviewed entries).

Other members. Genes: EPUS_06938 (U1FTR0), EPUS_03750 (U1FUF6), EPUS_01712 (U1G3C3), EPUS_05501 (U1G8L9), EPUS_05247 (U1G924), EPUS_00200 (U1GCU0), EPUS_05495 (U1GE04), EPUS_05845 (U1GFZ4), EPUS_00622 (U1GHR2), EPUS_06228 (U1HIR2), EPUS_01909 (U1HKU5), EPUS_05607 (U1HN21), EPUS_02442 (U1HPD1), EPUS_04943 (U1HZ13)
